Organism: Beta vulgaris
Source: MapMan bin assignment (PLAZA 5.0)

Genes assigned to this bin (1):
- EL10Ac2g02969

MapMan bin: Phytohormone action > auxin > transport > auxin efflux transporter (ABCB19)
Identifier: 11.2.4.3
Parent bin: Phytohormone action > auxin > transport
